Organism: Sphingobacterium paramultivorum. Proteins placed by automatic annotation (unreviewed entries).

Sub-pathway: 2-dehydro-3-deoxy-D-gluconate from pectin
Step 4 of 5: 5-dehydro-4-deoxy-D-glucuronate isomerase (EC 5.3.1.17). Genes: kduI (HS960_20540, A0A7G5E7C3)
  5-dehydro-4-deoxy-D-glucuronate = 3-deoxy-D-glycero-2,5-hexodiulosonate [RHEA:23896]

Pathway: pectin degradation (glycan metabolism) in Sphingobacterium paramultivorum.
